(R)-mevalonate biosynthesis in Andalucia godoyi

Class: Metabolic intermediate biosynthesis. Proteins placed by automatic annotation (unreviewed entries).

Sub-pathway: (R)-mevalonate from acetyl-CoA
Step 2 of 3: hydroxymethylglutaryl-CoA synthase (EC 2.3.3.10). Genes: ANDGO_01930 (A0A8K0F2I8)
  acetoacetyl-CoA + acetyl-CoA + H2O = (3S)-3-hydroxy-3-methylglutaryl-CoA + CoA + H(+) [RHEA:10188]
Step 3 of 3: hydroxymethylglutaryl-CoA reductase (NADPH) (EC 1.1.1.34). Genes: ANDGO_04911 (A0A8K0AJ49)
  (R)-mevalonate + 2 NADP(+) + CoA = (3S)-3-hydroxy-3-methylglutaryl-CoA + 2 NADPH + 2 H(+) [RHEA:15989]
